Pathway: Protein export - Ichthyobacterium seriolicida
KEGG pathway ise03060
Organism: Ichthyobacterium seriolicida (Prokaryotes > Bacteria > Bacteroidota > Ichthyobacterium)
Genes are placed on KEGG's reference pathway by orthology. The organism may not use every step.
Only part of this genome's gene assignments is listed here.
Class: Genetic Information Processing > Folding, sorting and degradation

## Genes
- JBKA6_0389: protein-export membrane protein SecD [K12257]
